(R)-pantothenate biosynthesis in Streptomyces luteolifulvus

Class: Cofactor biosynthesis. Proteins placed by automatic annotation (unreviewed entries).

Sub-pathway: (R)-pantoate from 3-methyl-2-oxobutanoate
Step 1 of 2: 3-methyl-2-oxobutanoate hydroxymethyltransferase (EC 2.1.2.11). Genes: panB (F7R91_07415, A0A6H9V235)
  (6R)-5,10-methylene-5,6,7,8-tetrahydrofolate + 3-methyl-2-oxobutanoate + H2O = 2-dehydropantoate + (6S)-5,6,7,8-tetrahydrofolate [RHEA:11824]
Step 2 of 2: 2-dehydropantoate 2-reductase (EC 1.1.1.169). Genes: F7R91_08185 (A0A6H9V7I4)
  (R)-pantoate + NADP(+) = 2-dehydropantoate + NADPH + H(+) [RHEA:16233]

Sub-pathway: beta-alanine from L-aspartate
Step 1 of 1: aspartate 1-decarboxylase (EC 4.1.1.11). Genes: panD (F7R91_14020, A0A6H9V3C3)
  L-aspartate + H(+) = beta-alanine + CO2 [RHEA:19497]

Sub-pathway: (R)-pantothenate from (R)-pantoate and beta-alanine
Step 1 of 1: pantoate--beta-alanine ligase (AMP-forming) (EC 6.3.2.1). Genes: panC (F7R91_29965, A0A6H9UUM5)
  (R)-pantoate + beta-alanine + ATP = (R)-pantothenate + AMP + diphosphate + H(+) [RHEA:10912]
